Pathway: beta-Alanine metabolism - Pseudoduganella lutea
KEGG pathway plue00410
Organism: Pseudoduganella lutea (Prokaryotes > Bacteria > Betaproteobacteria > Pseudoduganella)
The steps and any description are KEGG's general ones. This genome's genes are matched to them by orthology.
Only part of this genome's gene assignments is listed here.
Class: Metabolism > Metabolism of other amino acids

Reactions:
  3-Oxopropanoate => Acetyl-CoA. 3-Oxopropanoate + CoA + NAD+ <=> Acetyl-CoA + CO2 + NADH + H+ (R00705, EC 1.2.1.18, 1.2.1.27). Catalysed by malonate-semialdehyde dehydrogenase (acetylating) / methylmalonate-semialdehyde dehydrogenase: EWM63_07780.
  3-Oxopropanoate => Acetyl-CoA. 3-Oxopropanoate + CoA + NADP+ <=> Acetyl-CoA + CO2 + NADPH + H+ (R00706, EC 1.2.1.18). Catalysed by malonate-semialdehyde dehydrogenase (acetylating) / methylmalonate-semialdehyde dehydrogenase: EWM63_07780.
  5,6-Dihydrouracil <=> Uracil. 5,6-Dihydrouracil + NAD+ <=> Uracil + NADH + H+ (R00977, EC 1.3.1.1). Catalysed by dihydropyrimidine dehydrogenase (NAD+) subunit PreA: preA (EWM63_07770).
  5,6-Dihydrouracil <=> 3-Ureidopropionate. 5,6-Dihydrouracil + H2O <=> 3-Ureidopropionate (R02269, EC 3.5.2.2). Catalysed by dihydropyrimidinase: hydA (EWM63_07760).
  3-Aminopropanal => beta-Alanine. 3-Aminopropanal + NAD+ + H2O <=> beta-Alanine + NADH + H+ (R00904, EC 1.2.1.3). Catalysed by aldehyde dehydrogenase (NAD+): EWM63_07845.
  4-Aminobutyraldehyde => 4-Aminobutanoate. 4-Aminobutyraldehyde + NAD+ + H2O <=> 4-Aminobutanoate + NADH + H+ (R02549, EC 1.2.1.3). Catalysed by aldehyde dehydrogenase (NAD+): EWM63_07845.

Modules complete in this genome:
  Pyrimidine degradation, uracil => beta-alanine, thymine => 3-aminoisobutanoate (M00046)
